KDO(2)-lipid A biosynthesis in Szabonella alba

Class: Glycolipid biosynthesis. Proteins placed by automatic annotation (unreviewed entries).

Other members. Genes: acpP (JL811_13660, A0A8K0Y0X4)
